Sphingolipid metabolism - Brachybacterium saurashtrense
KEGG pathway bsau00600
Organism: Brachybacterium saurashtrense (Prokaryotes > Bacteria > Actinomycetota > Brachybacterium)
Derived from the reference map by orthology, which does not show that the pathway is active here.
Class: Metabolism > Lipid metabolism

[Reactions]
- Digalactosylceramide => Galactosylceramide. Digalactosylceramide + H2O <=> Galactosylceramide + D-Galactose (R04019, EC 3.2.1.22). Catalysed by alpha-galactosidase: DWV08_16480; alpha-galactosidase: DWV08_01045, DWV08_12340.
- Sulfatide => Galactosylceramide. Sulfatide + H2O <=> Galactosylceramide + Sulfate (R04856, EC 3.1.6.1). Catalysed by arylsulfatase: DWV08_16075.
- Lactosylceramide => Glucosylceramide. Lactosylceramide + H2O <=> Glucosylceramide + D-Galactose (R03355, EC 3.2.1.23). Catalysed by beta-galactosidase: DWV08_10945.
- Gangliotriaosylceramide-II3 sulfate => Lactosylceramide sulfate. Gangliotriaosylceramide-II3 sulfate + H2O <=> Lactosylceramide sulfate + N-Acetyl-D-galactosamine (R12963, EC 3.2.1.52). Catalysed by hexosaminidase: DWV08_10860.
- GM4 => Galactosylceramide. Galactosylceramide + N-Acetylneuraminate <=> GM4 + H2O (R04018, EC 3.2.1.18). Catalysed by sialidase-1: DWV08_01415, DWV08_01420.
- Globoside => alpha-D-Galactosyl-(1->4)-beta-D-galactosyl-(1->4)-beta-D-glucosyl-(1<->1)-ceramide. alpha-D-Galactosyl-(1->4)-beta-D-galactosyl-(1->4)-beta-D-glucosyl-(1<->1)-ceramide + N-Acetyl-D-galactosamine <=> Globoside + H2O (R04184, EC 3.2.1.52). Catalysed by hexosaminidase: DWV08_10860.
- alpha-D-Galactosyl-(1->4)-beta-D-galactosyl-(1->4)-beta-D-glucosyl-(1<->1)-ceramide => Lactosylceramide. alpha-D-Galactosyl-(1->4)-beta-D-galactosyl-(1->4)-beta-D-glucosyl-(1<->1)-ceramide + H2O <=> D-Galactose + Lactosylceramide (R03618, EC 3.2.1.22). Catalysed by alpha-galactosidase: DWV08_16480; alpha-galactosidase: DWV08_01045, DWV08_12340.
- N-Acetyl-D-galactosaminyl-(N-acetylneuraminyl)-D-galactosyl-D-glucosylceramide => GM3. N-Acetyl-D-galactosaminyl-(N-acetylneuraminyl)-D-galactosyl-D-glucosylceramide + H2O <=> GM3 + N-Acetyl-D-galactosamine (R04586, EC 3.2.1.52). Catalysed by hexosaminidase: DWV08_10860.
- GM3 => Lactosylceramide. Lactosylceramide + N-Acetylneuraminate <=> GM3 + H2O (R03491, EC 3.2.1.18). Catalysed by sialidase-1: DWV08_01415, DWV08_01420.
- GA2 => Lactosylceramide. GA2 + H2O <=> Lactosylceramide + N-Acetyl-D-galactosamine (R03492, EC 3.2.1.52). Catalysed by hexosaminidase: DWV08_10860.
